# Glyoxylate and dicarboxylate metabolism - Comamonas squillarum
KEGG pathway csqu00630
Organism: Comamonas squillarum (Prokaryotes > Bacteria > Betaproteobacteria > Comamonas)
Projected from a reference pathway through KEGG orthologs, so not all of it need apply to this organism.
Only part of this genome's gene assignments is listed here.
Class: Metabolism > Carbohydrate metabolism

[Glyoxylate cycle (module M00012, complete in this genome)]
1) Acetyl-CoA + Oxaloacetate <=> Citrate. Citrate + CoA <=> Acetyl-CoA + H2O + Oxaloacetate (R00351, EC 2.3.3.5). Catalysed by 2-methylcitrate synthase: prpC (N4T19_01845).
2) Citrate <=> cis-Aconitate. Citrate <=> cis-Aconitate + H2O (R01325, EC 4.2.1.3). Catalysed by aconitate hydratase 2 / 2-methylisocitrate dehydratase: acnB (N4T19_00265).
3) cis-Aconitate <=> Isocitrate. Isocitrate <=> cis-Aconitate + H2O (R01900, EC 4.2.1.3). Catalysed by aconitate hydratase 2 / 2-methylisocitrate dehydratase: acnB.
4) Isocitrate => Glyoxylate. Isocitrate <=> Succinate + Glyoxylate (R00479, EC 4.1.3.1). Catalysed by isocitrate/methylisocitrate lyase: aceA (N4T19_06480).
5) Acetyl-CoA + Glyoxylate => (S)-Malate. Reaction R00472 or R00473 then R10612.
6) (S)-Malate <=> Oxaloacetate. Reaction R00342.

[Propanoyl-CoA metabolism, propanoyl-CoA => succinyl-CoA (module M00741, partly present)]
1) Propanoyl-CoA => (S)-Methylmalonyl-CoA. ATP + Propanoyl-CoA + HCO3- <=> ADP + Orthophosphate + (S)-Methylmalonyl-CoA (R01859, EC 6.4.1.3). Catalysed by propionyl-CoA carboxylase alpha subunit: accC (N4T19_04840); propionyl-CoA carboxylase beta subunit: N4T19_04850.
2) (S)-Methylmalonyl-CoA => (R)-Methylmalonyl-CoA. Reaction R02765.
3) (R)-Methylmalonyl-CoA <=> Succinyl-CoA (R00833, EC 5.4.99.2). Catalysed by methylmalonyl-CoA mutase: scpA (N4T19_04870).

[Further reactions]
* Acetyl-CoA => Acetoacetyl-CoA. 2 Acetyl-CoA <=> CoA + Acetoacetyl-CoA (R00238, EC 2.3.1.9). Catalysed by acetyl-CoA C-acetyltransferase: N4T19_02200.
* Glycolate + Oxygen <=> Glyoxylate + Hydrogen peroxide (R00475, EC 1.1.3.15). Catalysed by glycolate dehydrogenase FAD-binding subunit: glcE (N4T19_15525); glycolate dehydrogenase iron-sulfur subunit: glcF (N4T19_15520).
* Glycine => Ammonia. Glycine + Tetrahydrofolate + NAD+ <=> 5,10-Methylenetetrahydrofolate + Ammonia + CO2 + NADH + H+ (R01221, EC 1.4.1.27). Catalysed by glycine cleavage system P protein (glycine dehydrogenase): gcvP (N4T19_06570); dihydrolipoyl dehydrogenase: lpdA (N4T19_03875), lpdA (N4T19_04585); glycine cleavage system T protein (aminomethyltransferase): gcvT (N4T19_06560); glycine cleavage system H protein: gcvH (N4T19_06565).
* Glyoxylate => 2-Hydroxy-3-oxopropanoate. 2 Glyoxylate <=> 2-Hydroxy-3-oxopropanoate + CO2 (R00013, EC 4.1.1.47). Catalysed by tartronate-semialdehyde synthase: gcl (N4T19_20415).
* Formate <=> CO2. Formate + NAD+ <=> H+ + CO2 + NADH (R00519, EC 1.17.1.9). Catalysed by formate dehydrogenase major subunit: fdnG (N4T19_20795); formate dehydrogenase iron-sulfur subunit: fdxH (N4T19_20790).
* Glycolaldehyde <=> Glycolate. Glycolaldehyde + NAD+ + H2O <=> Glycolate + NADH + H+ (R01333, EC 1.2.1.21). Catalysed by lactaldehyde dehydrogenase / glycolaldehyde dehydrogenase: aldA (N4T19_11325).
* Glycolate => Glyoxylate. Glycolate + Acceptor <=> Glyoxylate + Reduced acceptor (R00476, EC 1.1.99.14). Catalysed by glycolate dehydrogenase FAD-binding subunit: glcE; glycolate dehydrogenase iron-sulfur subunit: glcF.
* L-Glutamate => L-Glutamine. ATP + L-Glutamate + Ammonia <=> ADP + Orthophosphate + L-Glutamine (R00253, EC 6.3.1.2). Catalysed by glutamine synthetase: glnA (N4T19_02150).
* Hydroxypyruvate <=> 2-Hydroxy-3-oxopropanoate (R01394, EC 5.3.1.22). Catalysed by hydroxypyruvate isomerase: hyi (N4T19_20410).
* Acetate => Acetyl-CoA. ATP + Acetate + CoA <=> AMP + Diphosphate + Acetyl-CoA (R00235, EC 6.2.1.1). Catalysed by acetyl-CoA synthetase: acs (N4T19_22630).
* 4-Hydroxy-2-oxoglutarate <=> Pyruvate + Glyoxylate (R00470, EC 4.1.3.42). Catalysed by 2-dehydro-3-deoxyphosphogluconate aldolase / (4S)-4-hydroxy-2-oxoglutarate aldolase: eda (N4T19_04815).
* N-Formylderivatives => Formate. Formamide + H2O <=> Formate + Ammonia (R00524, EC 3.5.1.49). Catalysed by formamidase: N4T19_18675.
* N-Formylderivatives => Formate. N-Formyl-L-glutamate + H2O <=> Formate + L-Glutamate (R00525, EC 3.5.1.68). Catalysed by N-formylglutamate deformylase: hutG (N4T19_16910).
* N-Formylderivatives => Formate. 10-Formyltetrahydrofolate + H2O <=> Formate + Tetrahydrofolate (R00944, EC 3.5.1.10). Catalysed by formyltetrahydrofolate deformylase: purU (N4T19_18530).
* N-Formylderivatives => Formate. L-Formylkynurenine + H2O <=> Formate + L-Kynurenine (R01959, EC 3.5.1.9). Catalysed by arylformamidase: kynB (N4T19_22565).

[Modules complete in this genome]
* Glyoxylate cycle (M00012)
* Glycine cleavage system (M00621)
